Prostaglandin biosynthesis in Bucorvus abyssinicus

Class: Lipid metabolism. Proteins placed by automatic annotation (unreviewed entries).

Member: prostaglandin-E synthase (EC 5.3.99.3). Genes: Ptges2 (BUCABY_R04667, A0A7K4Y884)
  prostaglandin H2 = prostaglandin E2 [RHEA:12893]
  prostaglandin H2 = (12S)-hydroxy-(5Z,8E,10E)-heptadecatrienoate + malonaldehyde [RHEA:48644]
Member. Genes: Ptgs2 (BUCABY_R04253, A0A7K4YHW2)
  (9Z,12Z)-octadecadienoate + AH2 + O2 = (9R)-hydroxy-(10E,12Z)-octadecadienoate + A + H2O [RHEA:75447]
  (9Z,12Z)-octadecadienoate + AH2 + O2 = (13S)-hydroxy-(9Z,11E)-octadecadienoate + A + H2O [RHEA:75451]
  (9Z,12Z)-octadecadienoate + AH2 + O2 = (13R)-hydroxy-(9Z,11E)-octadecadienoate + A + H2O [RHEA:75455]
  (9Z,12Z)-octadecadienoate + AH2 + O2 = (9S)-hydroxy-(10E,12Z)-octadecadienoate + A + H2O [RHEA:75459]
Member. Genes: Ptgs1 (BUCABY_R03563, A0A7K4YZM2)
  (9Z,12Z)-octadecadienoate + AH2 + O2 = (9R)-hydroxy-(10E,12Z)-octadecadienoate + A + H2O [RHEA:75447]
  (9Z,12Z)-octadecadienoate + AH2 + O2 = (9S)-hydroxy-(10E,12Z)-octadecadienoate + A + H2O [RHEA:75459]
  (9Z,12Z)-octadecadienoate + AH2 + O2 = (13S)-hydroxy-(9Z,11E)-octadecadienoate + A + H2O [RHEA:75451]
  (9Z,12Z)-octadecadienoate + AH2 + O2 = (13R)-hydroxy-(9Z,11E)-octadecadienoate + A + H2O [RHEA:75455]
